L-histidine biosynthesis in Thermoanaerobacterium aotearoense SCUT27

Class: Amino-acid biosynthesis. Proteins placed by automatic annotation (unreviewed entries).

Sub-pathway: L-histidine from 5-phospho-alpha-D-ribose 1-diphosphate
Step 1 of 9: ATP phosphoribosyltransferase (EC 2.4.2.17). Genes: hisG (V518_2537, W9EC24)
  1-(5-phospho-beta-D-ribosyl)-ATP + diphosphate = 5-phospho-alpha-D-ribose 1-diphosphate + ATP [RHEA:18473]
Step 3 of 9: phosphoribosyl-AMP cyclohydrolase (EC 3.5.4.19); phosphoribosyl-ATP diphosphatase (EC 3.6.1.31). Genes: hisI (V518_2530, W9E7G1)
  1-(5-phospho-beta-D-ribosyl)-5'-AMP + H2O = 1-(5-phospho-beta-D-ribosyl)-5-[(5-phospho-beta-D-ribosylamino)methylideneamino]imidazole-4-carboxamide [RHEA:20049]
  1-(5-phospho-beta-D-ribosyl)-ATP + H2O = 1-(5-phospho-beta-D-ribosyl)-5'-AMP + diphosphate + H(+) [RHEA:22828]
Step 4 of 9: 1-(5-phosphoribosyl)-5-[(5-phosphoribosylamino)methylideneamino]imidazole-4-carboxamide isomerase (EC 5.3.1.16). Genes: hisA (V518_2532, W9EC18)
  1-(5-phospho-beta-D-ribosyl)-5-[(5-phospho-beta-D-ribosylamino)methylideneamino]imidazole-4-carboxamide = 5-[(5-phospho-1-deoxy-D-ribulos-1-ylimino)methylamino]-1-(5-phospho-beta-D-ribosyl)imidazole-4-carboxamide [RHEA:15469]
Step 5 of 9: imidazole glycerol-phosphate synthase (EC 4.3.2.10). Genes: hisF (V518_2531, W9E7D3)
  5-[(5-phospho-1-deoxy-D-ribulos-1-ylimino)methylamino]-1-(5-phospho-beta-D-ribosyl)imidazole-4-carboxamide + L-glutamine = D-erythro-1-(imidazol-4-yl)glycerol 3-phosphate + 5-amino-1-(5-phospho-beta-D-ribosyl)imidazole-4-carboxamide + L-glutamate + H(+) [RHEA:24793]
Step 5 of 9: imidazole glycerol-phosphate synthase (EC 4.3.2.10); glutaminase (EC 3.5.1.2). Genes: hisH (V518_2533, W9E8Z4)
  5-[(5-phospho-1-deoxy-D-ribulos-1-ylimino)methylamino]-1-(5-phospho-beta-D-ribosyl)imidazole-4-carboxamide + L-glutamine = D-erythro-1-(imidazol-4-yl)glycerol 3-phosphate + 5-amino-1-(5-phospho-beta-D-ribosyl)imidazole-4-carboxamide + L-glutamate + H(+) [RHEA:24793]
  L-glutamine + H2O = L-glutamate + NH4(+) [RHEA:15889]
Step 6 of 9: imidazoleglycerol-phosphate dehydratase (EC 4.2.1.19). Genes: hisB (V518_2534, W9E8K5)
  D-erythro-1-(imidazol-4-yl)glycerol 3-phosphate = 3-(imidazol-4-yl)-2-oxopropyl phosphate + H2O [RHEA:11040]
Step 7 of 9: histidinol-phosphate transaminase (EC 2.6.1.9). Genes: hisC (V518_2535, W9E7G2)
  L-histidinol phosphate + 2-oxoglutarate = 3-(imidazol-4-yl)-2-oxopropyl phosphate + L-glutamate [RHEA:23744]
Step 8 of 9: histidinol-phosphatase (EC 3.1.3.15). Genes: V518_0396 (W9EBM5)
  L-histidinol phosphate + H2O = L-histidinol + phosphate [RHEA:14465]
Step 9 of 9: histidinol dehydrogenase (EC 1.1.1.23). Genes: hisD (V518_2536, W9E7D5)
  L-histidinol + 2 NAD(+) + H2O = L-histidine + 2 NADH + 3 H(+) [RHEA:20641]

Not placed at a step:
Other members. Genes: hisZ (V518_2538, W9E8Z9)
